Organism: Amborella trichopoda
Source: AmborellaCyc enzyme list, placed on PMN pathways by enzyme name (computationally predicted pathway/genome database)

Steps:
1. dioxygen + myo-inositol => aldehydo-D-glucuronate + H+ + H2O (EC 1.13.99.1)
   enzyme: myo-inositol oxygenase, encoded by V1.0_SCAFFOLD00056.201, V1.0_SCAFFOLD00056.199
2. D-glucopyranuronate + ATP => α-D-glucuronate 1-phosphate + ADP + H+ (EC 2.7.1.43)
   enzyme: glucuronokinase, encoded by V1.0_SCAFFOLD00007.158, V1.0_SCAFFOLD00047.139
3. H+ + α-D-glucuronate 1-phosphate + UTP <=> UDP-α-D-glucuronate + diphosphate (EC 2.7.7.44)
   enzyme: glucuronate-1-phosphate uridylyltransferase, encoded by V1.0_SCAFFOLD00202.7

Genes (5): V1.0_SCAFFOLD00056.201, V1.0_SCAFFOLD00056.199, V1.0_SCAFFOLD00007.158, V1.0_SCAFFOLD00047.139, V1.0_SCAFFOLD00202.7

This is the pathway UDP-α-D-glucuronate biosynthesis (from myo-inositol)

Identifier: PWY-4841
Synonyms: UDP-D-GlcA biosynthesis; UDP-D-glucuronic acid biosynthesis; inositol oxidation pathway
Pathway class: Cyclitol Degradation; UDP-sugar Biosynthesis
Linked pathways: UDP-α-D-glucuronate -> UDP-α-D-galacturonate biosynthesis I (from UDP-D-glucuronate) -> UDP-α-D-xylose biosynthesis
Evidence in the reference record: experimental
References: PMID 14976233, 15660207, 11554483, 5570433

Summary (from the reference record of this pathway):
General Background In plants, a large amount of the cell-wall biomass is derived from the precursor UDP-glucuronate (UDP-GlcA) through the complex interconversion of nucleotide sugars (for review see [PMID 15134748]). UDP-GlcA is converted to a number of other sugars including UDP-galacturonate, UDP-xylose and UDP-arabinose. UDP-GlcA is synthesized in plants via two independent routes. The more predominant route involves the direct oxidation of UDP-glucose by UDP-glucose dehydrogenase (see UDP-α-D-glucose + H2O + 2 NAD+ => UDP-α-D-glucuronate + 2 NADH + 3 H+). A second pathway (this pathway) however has been described in plants and relies on the oxygenation of myo-inositol. Free myo-inositol is synthesized from glucose-6-phosphate, phytate or acquired from exogenous sources. Key Notes on the Enzymes: Within the inositol oxygenase pathway, myo-inositol is converted into free GlcA by myo-inositol oxygenase (MIOX, EC 1.13.99.1). This enzyme is a key committing step in the pathway as it catalyzes the thermodynamically irreversible oxygenative cleavage of myo-inositol to GlcA. The second step of the pathway involves the conversion of GlcA into GlcA 1-phosphate. This reaction is catalyzed by a glucuronokinase in the presence of ATP and Mg2+. This catalytic activity has been reported in several plants (for example, Zea mays, Nicotiana tabacum, and Glycine max ). It was first characterized in more detail only in Phaseolus aureus and Lilium longifolium [PMID 192151, 13661996], but work on the latter enzyme eventually allowed for the identification of a full-length functional glucuronokinase in Arabidopsis thaliana [PMID 19951951]. The last step of the pathway is catalyzed by enzymes with UDP-glucuronate pyrophosphate activity. One enzyme partially purified from barley seedlings was shown to catalyze the conversion of GlcA 1-phosphate into UDP-GlcA [PMID 5570433]. The study of this enzyme suggested that the production of UDP-GlcA from myo-inositol might be the predominant route in young barley seedlings. A second enzyme isolated from pea sprouts was also shown to catalyze this reaction. Interestingly, this enzyme was able to convert a wide range of monosaccharides 1-phosphate to their activated UDP-sugar form. This enzyme was postulated to be involved in the formation of UDP-sugars at the end of salvage pathways in higher plants [PMID 15326166].
